Target: Lrrfip2
Organism: Rattus norvegicus (translated from human by orthology)
Identifier: A0A8I5ZUL9

Regulation collected from pathway and interaction resources:
1. A0A0G2JSI8 regulates transcription of Lrrfip2 [HTRIdb; PMID 20610535]
2. Foxp3 regulates transcription of Lrrfip2 [HTRIdb; PMID 20554955]
3. Binding partners, no direction known: Atpaf2 [HINT, IntAct; PMID 25910212, 25416956, 31515488]; Cftr [HINT, SPIKE; PMID 17110338, 26618866, 29924966, 17145710]; Dvl1 [SPIKE; PMID 15677333]; Flii [HINT, HPRD, Lit-BM-17; PMID 10366446, 33961781, 19265123]